Multi-process regulation > G-protein-dependent signalling > heterotrimeric G-protein complex > non-canonical component alpha (XLG)
Gossypium hirsutum, MapMan bin assignment (PLAZA 5.0)

Identifier: 27.9.2.2
Parent bin: Multi-process regulation > G-protein-dependent signalling > heterotrimeric G-protein complex

Genes assigned to this bin (13):
Gohir.A01G181600, Gohir.A02G161100, Gohir.A04G129600, Gohir.A08G152900, Gohir.A12G205300, Gohir.A12G271050, Gohir.A12G271100, Gohir.D01G172700, Gohir.D03G019400, Gohir.D04G174700, Gohir.D08G173800, Gohir.D12G207700, Gohir.D12G271600
